One subsystem of Lactobacillus helsingborgensis strain Bma5 (Tjmoutinho/Lactobacillus), a genome-scale metabolic model of Lactobacillus helsingborgensis: 7 reactions and 4 genes.
The model file names no subsystems; reactions are grouped by the subsystem or pathway that their identifiers have in BiGG, VMH, KEGG or MetaCyc, so a group may be only a fragment of its pathway.

- ATP + L-Lysine + UDP-N-acetylmuramoyl-L-alanyl-D-glutamate <-> ADP + Phosphate + H+ + UDP-N-acetylmuramoyl-L-alanyl-D-glutamyl-L-lysine in the cytosol. UDP-N-acetylmuramoyl-L-alanyl-D-glutamate:L-lysine gamma-ligase (ADP-forming) (EC 6.3.2.7), encoded by 1218494_._3_._peg_._1241.
- H2O + Bactoprenyl diphosphate -> Phosphate + 2 H+ + Undecaprenylphosphate in the cytosol. Undecaprenyl-diphosphate phosphohydrolase (EC 3.6.1.27), no gene assigned.
- Undecaprenylphosphate + UDPMurAc(oyl-L-Ala-D-gamma-Glu-L-Lys-D-Ala-D-Ala) <-> UMP + MurAc(oyl-L-Ala-D-gamma-Glu-L-Lys-D-Ala-D-Ala)-diphospho- undecaprenol in the cytosol. UDPMurAc(oyl-L-Ala-D-gamma-Glu-L-Lys-D-Ala-D-Ala):undecaprenyl-phosphate phospho-N-acetylmuramoyl-pentapeptide-transferase (EC 2.7.8.13), encoded by 1218494_._3_._peg_._892.
- Undecaprenylphosphate + UDP-N-acetylmuramoyl-L-alanyl-D-glutamyl-6-carboxy-L-lysyl-D-alanyl- D-alanine <-> UMP + Undecaprenyl-diphospho-N-acetylmuramoyl-L-alanyl-D-glutamyl-meso-2-6-diaminopimeloyl-D-alanyl-D-alanine in the cytosol. UDP-N-acetylmuramoyl-L-alanyl-gamma-D-glutamyl-meso-2,6-diaminopimeloyl-D-alanyl-D-alanine:undecaprenyl-phosphate phospho-N-acetylmuramoyl-pentapeptide-transferase (EC 2.7.8.13), encoded by 1218494_._3_._peg_._892.
- UDP-N-acetylglucosamine + Undecaprenyl-diphospho-N-acetylmuramoyl-L-alanyl-D-glutamyl-meso-2-6-diaminopimeloyl-D-alanyl-D-alanine <-> UDP + Undecaprenyl-diphospho-N-acetylmuramoyl--N-acetylglucosamine-L-ala-D-glu-meso-2-6-diaminopimeloyl-D-ala-D-ala in the cytosol. UDP-N-acetyl-D-glucosamine:undecaprenyl-diphospho-N-acetylmuramoyl-L-alanyl-gamma-D-glutamyl-meso-2,6-diaminopimeloyl-D-alanyl-D-alanine 4-beta-N-acetylglucosaminlytransferase (EC 2.4.1.227), encoded by 1218494_._3_._peg_._894.
- UDP-N-acetylglucosamine + MurAc(oyl-L-Ala-D-gamma-Glu-L-Lys-D-Ala-D-Ala)-diphospho- undecaprenol <-> UDP + Undecaprenyl-diphospho-N-acetylmuramoyl-(N-acetylglucosamine)-L-alanyl-gamma-D-glutamyl-L-lysyl-D-alanyl-D-alanine in the cytosol. UDP-N-acetyl-D-glucosamine:N-acetyl-alpha-D-muramyl(oyl-L-Ala-gamma-D-Glu-L-Lys-D-Ala-D-Ala)-diphosphoundecaprenol 4-beta-N-acetylglucosaminlytransferase (EC 2.4.1.227), encoded by 1218494_._3_._peg_._894.
- ATP + NH3 + Undecaprenyl-diphospho-N-acetylmuramoyl-(N-acetylglucosamine)-L-alanyl-gamma-D-glutamyl-L-lysyl-D-alanyl-D-alanine -> ADP + Phosphate + H+ + Undecaprenyl-diphospho-N-acetylmuramoyl-(N-acetylglucosamine)-L-alanyl-D-isoglutaminyl-L-lysyl-D-alanyl-D-alanine in the cytosol. Undecaprenyl-diphospho-N-acetylmuramoyl-(N-acetylglucosamine)-L-alanyl-gamma-D-glutamyl-L-lysyl-D-alanyl-D-alanine:ammonia ligase (ADP-forming) (EC 6.3.5.-), encoded by 1218494_._3_._peg_._1235.

Subsystem: Peptidoglycan biosynthesis